Organism: Coccomyxa subellipsoidea C-169
Source: CsubellipsoideaCyc 1.0 (computationally predicted pathway/genome database)

Reaction steps:
1. 2 (2E,6E)-farnesyl diphosphate + NAD(P)H + H+ => squalene + 2 diphosphate + NAD(P)+ (EC 2.5.1.21)
   enzyme: squalene synthase, encoded by 35284; evidence: computational
2. squalene + oxygen + a reduced [NADPH-hemoprotein reductase] => (3S)-2,3-epoxy-2,3-dihydrosqualene + H2O + an oxidized [NADPH-hemoprotein reductase] (EC 1.14.14.17)
   enzyme: squalene,NADPH:oxygen oxidoreductase (2,3-epoxidizing), encoded by 53930; evidence: computational

Genes (2): 35284, 53930

This is the pathway epoxysqualene biosynthesis

Identifier: PWY-5670
Pathway class: Triterpenoid Biosynthesis; Fatty Acid and Lipid Biosynthesis
Part of: plant sterol biosynthesis II
Linked pathways: (2E,6E)-farnesyl diphosphate -> trans, trans-farnesyl diphosphate biosynthesis
Evidence: computational

Summary:
Supporting evidence for this pathway in Coccomyxa subellipsoidea C-169: This pathway is on the list of Common Viridiplantae Pathways, which includes pathways that are thought to be present in all or most Viridiplantae species including algae. 

Summary from MetaCyc:

squalene is a naturally occurring polyprenyl compound primarily known for its key role as an intermediate in sterol biosynthesis. The name originates from the scientific name for the shark (Squalus spp.), since shark liver oil is considered the richest source of squalene. However, squalene is abundant in many plant oils, including olive oil, palm oil, wheat-germ oil, amaranth oil, and rice bran oil.

Squalene is structurally similar to all-trans-β-carotene, and is produced in two steps from two molecules of (2E,6E)-farnesyl diphosphate which are joined and reduced by the enzyme squalene synthase. After its biosynthesis, squalene can be transported to other areas of the body for incorporation into tissues (in humans, about 60 percent of dietary squalene is absorbed and transported in serum to be distributed ubiquitously in different tissues, with the greatest concentration in the skin [PMID 9988781]) or it can be further metabolized by the enzyme squalene monooxygenase, generating (3S)-2,3-epoxy-2,3-dihydrosqualene.

The fate of (3S)-2,3-epoxy-2,3-dihydrosqualene is different in different organisms. In animals and fungi it is substrate for lanosterol synthase, an enzyme that generates lanosterol, a main gateway for the synthesis of all other sterols in these organisms, including cholesterol (see cholesterol biosynthesis I). In plants (3S)-2,3-epoxy-2,3-dihydrosqualene is processed by cycloartenol synthase, which generates cycloartenol. This compound is then converted to many different sterol compounds (see phytosterol biosynthesis (plants)).

Squalenes appear to be very common in the Archaea. A study of the lipid composition of the thermophilic chemolithotroph Methanothermobacter thermautotrophicus showed that squalene was the major component of the non-polar lipids [PMID 691077]. Another study of the neutral lipids of nine species of methanogens found that squalene and/or hydrosqualene derivatives were the predominant components in eight of them [PMID 458874].

Sterol biosynthesis by eubacteria is very rare. However, steroid precursors including lanosterol and cycloartenol were isolated from several prokaryotes, including Stigmatella aurantiaca [PMID 12519197], Nannocystis exedens, Gemmata obscuriglobus [PMID 14660793] and Methylosphaera hansonii [PMID 10802170]. In addtions, genes encoding the enzymes MONOMER-14485 and MONOMER-14484 have been cloned from Methylococcus capsulatus [PMID 17928701].
